Organism: Zostera marina
Source: PlantRegMap
Method: promoter scan with the factor's binding motif, no further support

Genes with the motif in their promoter (1088):
Zosma29g00980, Zosma148g00270, Zosma123g00330, Zosma133g00610, Zosma23g01310, Zosma99g00040, Zosma80g00160, Zosma159g00500, Zosma167g00020, Zosma140g00260, Zosma564g00030, Zosma11g00660, Zosma279g00070, Zosma114g00450, Zosma1g01730, Zosma243g00010, Zosma113g00270, Zosma47g00600, Zosma82g00640, Zosma97g00300, Zosma167g00070, Zosma266g00060, Zosma120g00710, Zosma25g01460, Zosma1g01750,
Zosma103g00480, Zosma81g00570, Zosma99g00120, Zosma45g00230, Zosma45g00740, Zosma44g00380, Zosma2g02050, Zosma205g00360, Zosma331g00040, Zosma20g00060, Zosma4g01640, Zosma338g00160, Zosma89g01110, Zosma235g00010, Zosma21g01110, Zosma172g00250, Zosma136g00250, Zosma5g01030, Zosma61g00120, Zosma4g01520, Zosma37g00950, Zosma203g00180, Zosma206g00260, Zosma374g00050, Zosma76g00340,
Zosma231g00170, Zosma224g00140, Zosma174g00330, Zosma97g00240, Zosma1g01590, Zosma224g00190, Zosma38g01300, Zosma101g00820, Zosma8g01500, Zosma1g02960, Zosma38g00250, Zosma29g00970, Zosma29g00760, Zosma48g00790, Zosma49g00830, Zosma54g00930, Zosma22g00920, Zosma269g00050, Zosma25g00600, Zosma62g00300, Zosma97g00620, Zosma32g00750, Zosma37g01080, Zosma238g00170, Zosma8g00140,
Zosma20g01400, Zosma5g02100, Zosma386g00010, Zosma15g01130, Zosma9g00180, Zosma530g00010, Zosma10g00620, Zosma159g00280, Zosma8g00250, Zosma85g01200, Zosma92g00110, Zosma180g00170, Zosma80g00030, Zosma17g00960, Zosma3g00440, Zosma30g00660, Zosma84g00150, Zosma4g01500, Zosma101g00510, Zosma93g00860, Zosma256g00040, Zosma89g00680, Zosma1g00670, Zosma37g01030, Zosma89g00910,
Zosma194g00170, Zosma134g00130, Zosma13g00900, Zosma34g00930, Zosma401g00210, Zosma5g02190, Zosma401g00220, Zosma74g01260, Zosma256g00020, Zosma291g00120, Zosma20g00390, Zosma52g01100, Zosma73g00080, Zosma345g00050, Zosma171g00210, Zosma16g00620, Zosma9g00330, Zosma373g00110, Zosma60g00490, Zosma5g00220, Zosma211g00130, Zosma9g00880, Zosma1g00650, Zosma5g01050, Zosma6g00380,
Zosma18g00410, Zosma39g00660, Zosma4g00020, Zosma83g00370, Zosma17g00740, Zosma69g00670, Zosma199g00150, Zosma22g00530, Zosma445g00050, Zosma24g00580, Zosma17g00160, Zosma60g00300, Zosma10g00300, Zosma243g00080, Zosma198g00270, Zosma75g00820, Zosma41g00140, Zosma70g00140, Zosma132g00490, Zosma4g01760, Zosma43g00320, Zosma217g00260, Zosma345g00160, Zosma11g00920, Zosma193g00480,
Zosma55g00310, Zosma179g00160, Zosma80g00060, Zosma105g00750, Zosma57g00490, Zosma784g00020, Zosma425g00210, Zosma70g00720, Zosma25g00670, Zosma1g02550, Zosma81g00880, Zosma85g00830, Zosma7g00750, Zosma181g00060, Zosma103g00330, Zosma127g00180, Zosma161g00370, Zosma119g00260, Zosma128g00230, Zosma159g00410, Zosma48g00220, Zosma82g00240, Zosma82g00020, Zosma101g00590, Zosma224g00080,
Zosma240g00250, Zosma23g00540, Zosma12g00080, Zosma8g01020, Zosma34g00190, Zosma182g00500, Zosma169g00410, Zosma15g01160, Zosma381g00130, Zosma87g01000, Zosma467g00110, Zosma44g00500, Zosma286g00060, Zosma118g00390, Zosma1g02580, Zosma89g00780, Zosma313g00010, Zosma275g00100, Zosma59g00750, Zosma14g00390, Zosma38g00200, Zosma310g00080, Zosma182g00220, Zosma182g00310, Zosma118g00180,
Zosma4g01830, Zosma28g00860, Zosma44g00490, Zosma317g00110, Zosma105g00040, Zosma643g00050, Zosma89g01300, Zosma7g00520, Zosma1720g00020, Zosma308g00030, Zosma58g00090, Zosma324g00100, Zosma127g00350, Zosma53g00310, Zosma379g00150, Zosma56g00940, Zosma339g00020, Zosma179g00210, Zosma50g01050, Zosma264g00250, Zosma223g00140, Zosma474g00120, Zosma207g00090, Zosma21g00300, Zosma121g00340,
Zosma14g01200, Zosma338g00040, Zosma43g00720, Zosma24g00150, Zosma226g00220, Zosma174g00420, Zosma116g00140, Zosma114g00260, Zosma56g01140, Zosma73g00090, Zosma176g00050, Zosma16g00690, Zosma52g00580, Zosma72g00760, Zosma445g00030, Zosma314g00090, Zosma121g00640, Zosma425g00110, Zosma178g00130, Zosma75g00430, Zosma330g00040, Zosma37g00940, Zosma91g00690, Zosma35g00510, Zosma35g00570,
Zosma4g02100, Zosma37g00220, Zosma27g00270, Zosma251g00070, Zosma112g00320, Zosma53g00110, Zosma32g00450, Zosma50g01070, Zosma278g00120, Zosma24g01400, Zosma98g00270, Zosma114g00920, Zosma240g00160, Zosma23g01500, Zosma88g00450, Zosma373g00090, Zosma60g00510, Zosma29g00280, Zosma13g00610, Zosma88g00650, Zosma96g00070, Zosma146g00680, Zosma77g00370, Zosma456g00060, Zosma310g00020,
Zosma1g00480, Zosma388g00100, Zosma35g00520, Zosma360g00030, Zosma151g00120, Zosma24g01460, Zosma77g00350, Zosma154g00080, Zosma33g00370, Zosma114g01010, Zosma15g00610, Zosma10g00030, Zosma47g00270, Zosma7g00360, Zosma409g00150, Zosma38g00100, Zosma83g00520, Zosma100g00220, Zosma47g00040, Zosma147g00290, Zosma193g00300, Zosma59g00530, Zosma37g01090, Zosma17g00640, Zosma44g01640,
Zosma264g00290, Zosma4g02040, Zosma29g00170, Zosma13g01260, Zosma175g00320, Zosma87g00730, Zosma146g00810, Zosma81g00510, Zosma8g00050, Zosma64g00790, Zosma176g00290, Zosma123g00530, Zosma23g00430, Zosma450g00100, Zosma19g01110, Zosma18g00910, Zosma57g00330, Zosma59g00670, Zosma113g00510, Zosma105g00160, Zosma25g01060, Zosma75g00080, Zosma145g00290, Zosma16g00360, Zosma39g00570,
Zosma264g00040, Zosma105g00660, Zosma121g00820, Zosma75g00090, Zosma208g00500, Zosma83g00280, Zosma61g00030, Zosma53g00840, Zosma78g00050, Zosma23g00910, Zosma55g00080, Zosma58g00030, Zosma82g00650, Zosma265g00240, Zosma4g00570, Zosma123g00780, Zosma373g00100, Zosma99g00470, Zosma24g01590, Zosma149g00280, Zosma4g01270, Zosma22g01440, Zosma340g00160, Zosma53g00900, Zosma290g00170,
Zosma106g00080, Zosma132g00530, Zosma313g00050, Zosma68g00550, Zosma472g00040, Zosma87g00830, Zosma107g00820, Zosma75g00070, Zosma141g00240, Zosma80g00250, Zosma41g01220, Zosma48g00050, Zosma166g00200, Zosma56g01090, Zosma89g00740, Zosma21g00990, Zosma36g00060, Zosma209g00450, Zosma7g00250, Zosma281g00230, Zosma84g00320, Zosma265g00120, Zosma63g00590, Zosma116g00010, Zosma67g00170,
Zosma58g00020, Zosma136g00310, Zosma6g01940, Zosma4g01080, Zosma323g00180, Zosma31g00850, Zosma4g00260, Zosma4g01820, Zosma77g00380, Zosma155g00360, Zosma268g00140, Zosma29g01010, Zosma79g00530, Zosma44g01630, Zosma462g00020, Zosma52g00120, Zosma33g00680, Zosma120g00730, Zosma55g00400, Zosma58g00070, Zosma202g00500, Zosma12g00180, Zosma20g01170, Zosma4g00790, Zosma118g00410,
Zosma99g00170, Zosma80g00420, Zosma241g00230, Zosma239g00060, Zosma44g01240, Zosma10g00420, Zosma67g00190, Zosma44g00800, Zosma628g00030, Zosma156g00370, Zosma248g00030, Zosma249g00210, Zosma44g00650, Zosma68g00360, Zosma31g00870, Zosma8g00120, Zosma2g01290, Zosma2g01590, Zosma426g00080, Zosma104g00210, Zosma2g02290, Zosma1516g00010, Zosma185g00160, Zosma115g00200, Zosma78g00040,
Zosma166g00770, Zosma14g01830, Zosma259g00060, Zosma175g00480, Zosma248g00470, Zosma136g00020, Zosma88g00560, Zosma41g01060, Zosma83g00490, Zosma81g00660, Zosma192g00500, Zosma357g00040, Zosma397g00100, Zosma5g02000, Zosma96g00350, Zosma91g00180, Zosma317g00120, Zosma80g00070, Zosma93g00850, Zosma1g00040, Zosma97g00630, Zosma119g00140, Zosma287g00140, Zosma248g00290, Zosma225g00200,
Zosma440g00130, Zosma293g00040, Zosma37g00330, Zosma29g01680, Zosma24g00040, Zosma164g00210, Zosma264g00130, Zosma1g00430, Zosma77g00470, Zosma174g00170, Zosma4g00720, Zosma82g00410, Zosma56g01500, Zosma366g00170, Zosma223g00360, Zosma98g00090, Zosma379g00080, Zosma72g00570, Zosma101g00320, Zosma45g00160, Zosma195g00120, Zosma75g00740, Zosma401g00030, Zosma21g00770, Zosma24g00680,
Zosma9g01640, Zosma386g00040, Zosma52g00610, Zosma5g00210, Zosma6g01250, Zosma75g00650, Zosma103g00840, Zosma56g01110, Zosma27g00700, Zosma235g00250, Zosma40g00240, Zosma80g00140, Zosma182g00300, Zosma53g00860, Zosma195g00130, Zosma69g00040, Zosma120g00270, Zosma22g01320, Zosma114g00360, Zosma251g00270, Zosma27g00410, Zosma1g00660, Zosma79g00070, Zosma103g00350, Zosma2g01190,
Zosma238g00060, Zosma27g00890, Zosma19g00760, Zosma135g00090, Zosma165g00400, Zosma113g00070, Zosma47g00360, Zosma6g00200, Zosma9g00900, Zosma1g01170, Zosma253g00110, Zosma64g00430, Zosma58g00790, Zosma69g00840, Zosma4g01000, Zosma50g00140, Zosma94g00550, Zosma29g01240, Zosma108g00330, Zosma90g00070, Zosma30g00320, Zosma86g00120, Zosma92g00510, Zosma287g00170, Zosma69g00120,
Zosma42g00210, Zosma48g00740, Zosma99g00820, Zosma77g00330, Zosma15g00680, Zosma6g00760, Zosma33g01340, Zosma133g00360, Zosma281g00240, Zosma13g00630, Zosma114g00020, Zosma3g00710, Zosma41g01380, Zosma258g00090, Zosma738g00010, Zosma15g00180, Zosma239g00020, Zosma62g00390, Zosma32g00030, Zosma196g00220, Zosma15g00520, Zosma24g01250, Zosma60g00640, Zosma72g00050, Zosma53g00500,
Zosma135g00170, Zosma53g00510, Zosma114g00980, Zosma73g00030, Zosma115g00260, Zosma14g00880, Zosma119g00040, Zosma262g00130, Zosma57g00750, Zosma70g00470, Zosma52g00100, Zosma2g00640, Zosma122g00740, Zosma11g00700, Zosma7g01830, Zosma81g00360, Zosma1g03930, Zosma69g00710, Zosma353g00060, Zosma15g00330, Zosma25g00840, Zosma8g00680, Zosma88g00300, Zosma93g00250, Zosma332g00030,
Zosma111g00260, Zosma465g00010, Zosma155g00210, Zosma54g00550, Zosma1g03590, Zosma110g00370, Zosma48g00660, Zosma6g00400, Zosma56g00800, Zosma87g00080, Zosma2g02430, Zosma98g00510, Zosma1g01800, Zosma104g00010, Zosma76g00060, Zosma6g00040, Zosma8g01860, Zosma14g00500, Zosma13g00970, Zosma38g01310, Zosma151g00170, Zosma149g00060, Zosma78g00950, Zosma59g00570, Zosma254g00020,
Zosma381g00170, Zosma174g00410, Zosma179g00390, Zosma983g00010, Zosma154g00220, Zosma27g00920, Zosma171g00480, Zosma136g00170, Zosma5g01520, Zosma14g00790, Zosma22g01400, Zosma26g01280, Zosma203g00230, Zosma27g00780, Zosma121g00280, Zosma63g00220, Zosma48g00030, Zosma185g00110, Zosma314g00180, Zosma56g01490, Zosma4g01920, Zosma86g00380, Zosma1g03080, Zosma5g00620, Zosma77g00300,
Zosma9g01380, Zosma4g00480, Zosma44g01180, Zosma161g00810, Zosma14g01500, Zosma30g00200, Zosma3g00390, Zosma169g00200, Zosma324g00240, Zosma87g00850, Zosma15g00460, Zosma224g00120, Zosma74g00700, Zosma58g00460, Zosma138g00220, Zosma177g00350, Zosma141g00230, Zosma59g00330, Zosma24g00840, Zosma76g00460, Zosma104g00140, Zosma3g00870, Zosma78g00460, Zosma114g00870, Zosma67g00020,
Zosma486g00180, Zosma52g00680, Zosma1g02540, Zosma26g01170, Zosma38g00660, Zosma357g00050, Zosma4g01390, Zosma63g00210, Zosma166g00170, Zosma93g00680, Zosma6g01260, Zosma12g00280, Zosma265g00250, Zosma5g02050, Zosma38g01100, Zosma8g00830, Zosma179g00150, Zosma15g00850, Zosma317g00310, Zosma36g00450, Zosma22g00270, Zosma22g00520, Zosma11g00890, Zosma56g00330, Zosma17g00150,
Zosma16g00930, Zosma41g00530, Zosma361g00170, Zosma109g00250, Zosma42g00480, Zosma21g00850, Zosma262g00110, Zosma76g00410, Zosma564g00010, Zosma5g02940, Zosma37g00690, Zosma49g00280, Zosma50g00750, Zosma193g00370, Zosma161g00490, Zosma52g00390, Zosma291g00190, Zosma171g00350, Zosma25g01390, Zosma13g01100, Zosma37g00120, Zosma31g00100, Zosma152g00180, Zosma7g01150, Zosma172g00150,
Zosma144g00250, Zosma50g00530, Zosma64g00220, Zosma110g00270, Zosma393g00120, Zosma178g00510, Zosma71g00110, Zosma2g02710, Zosma27g01050, Zosma7g00240, Zosma153g00090, Zosma18g00400, Zosma76g01080, Zosma79g00120, Zosma445g00020, Zosma42g00450, Zosma149g00240, Zosma86g00330, Zosma17g01140, Zosma123g00310, Zosma10g00970, Zosma158g00180, Zosma30g01220, Zosma147g00300, Zosma69g00050,
Zosma68g00450, Zosma98g00080, Zosma49g00460, Zosma176g00190, Zosma35g00010, Zosma65g00480, Zosma313g00250, Zosma145g00320, Zosma84g00140, Zosma2g01110, Zosma172g00260, Zosma180g00060, Zosma75g00720, Zosma122g00100, Zosma111g00320, Zosma1020g00010, Zosma1g01180, Zosma225g00110, Zosma256g00060, Zosma190g00030, Zosma139g00310, Zosma18g00620, Zosma50g00110, Zosma75g00780, Zosma56g01480,
Zosma60g00590, Zosma380g00010, Zosma30g00550, Zosma170g00420, Zosma36g00370, Zosma117g00430, Zosma192g00070, Zosma201g00190, Zosma83g00350, Zosma65g00630, Zosma79g00110, Zosma289g00370, Zosma51g00500, Zosma56g01130, Zosma13g00690, Zosma35g00350, Zosma265g00320, Zosma146g00190, Zosma22g00030, Zosma241g00220, Zosma37g00370, Zosma23g00010, Zosma54g00300, Zosma30g00800, Zosma256g00030,
Zosma135g00310, Zosma74g00800, Zosma23g00420, Zosma1g01600, Zosma21g00090, Zosma95g00710, Zosma132g00100, Zosma28g00640, Zosma81g00580, Zosma52g00180, Zosma65g00450, Zosma89g00310, Zosma345g00040, Zosma161g00870, Zosma1g02560, Zosma24g01260, Zosma391g00050, Zosma140g00240, Zosma189g00500, Zosma57g00440, Zosma223g00510, Zosma10g01560, Zosma209g00190, Zosma381g00020, Zosma178g00460,
Zosma31g00210, Zosma216g00060, Zosma133g00460, Zosma250g00060, Zosma77g00400, Zosma156g00110, Zosma27g01320, Zosma177g00480, Zosma320g00040, Zosma1g03870, Zosma4g00830, Zosma264g00280, Zosma198g00010, Zosma53g00410, Zosma427g00040, Zosma118g00490, Zosma11g00270, Zosma13g00490, Zosma223g00450, Zosma31g00380, Zosma425g00140, Zosma40g00640, Zosma425g00220, Zosma116g00130, Zosma106g00300,
Zosma99g00800, Zosma8g00770, Zosma174g00450, Zosma25g01450, Zosma36g00100, Zosma59g00510, Zosma121g00650, Zosma239g00250, Zosma196g00110, Zosma28g00910, Zosma65g00260, Zosma4g00490, Zosma14g00680, Zosma216g00320, Zosma7g00120, Zosma59g00320, Zosma92g00810, Zosma226g00120, Zosma96g00250, Zosma69g00590, Zosma1g01780, Zosma166g00160, Zosma378g00060, Zosma235g00260, Zosma5g00900,
Zosma215g00410, Zosma35g00740, Zosma84g00510, Zosma146g00860, Zosma474g00130, Zosma307g00070, Zosma194g00080, Zosma450g00070, Zosma146g00800, Zosma1g00850, Zosma35g00330, Zosma97g00450, Zosma31g00280, Zosma331g00100, Zosma64g00230, Zosma5g02570, Zosma50g00090, Zosma63g00410, Zosma182g00270, Zosma61g00130, Zosma16g00370, Zosma107g00320, Zosma27g00390, Zosma311g00020, Zosma320g00050,
Zosma65g00700, Zosma120g00570, Zosma386g00060, Zosma53g01070, Zosma37g00340, Zosma19g00440, Zosma78g00840, Zosma278g00140, Zosma409g00010, Zosma120g00030, Zosma223g00210, Zosma24g00120, Zosma113g00490, Zosma339g00010, Zosma111g00440, Zosma378g00080, Zosma5g01970, Zosma98g00530, Zosma50g00130, Zosma102g00060, Zosma29g01640, Zosma148g00130, Zosma558g00080, Zosma67g00150, Zosma22g01480,
Zosma14g01840, Zosma42g00760, Zosma203g00080, Zosma106g00040, Zosma50g00590, Zosma438g00020, Zosma125g00530, Zosma135g00350, Zosma110g00040, Zosma162g00240, Zosma165g00320, Zosma6g00990, Zosma53g00490, Zosma177g00020, Zosma5g01100, Zosma3g01730, Zosma148g00340, Zosma107g00430, Zosma344g00030, Zosma111g00280, Zosma6g00660, Zosma202g00240, Zosma41g00660, Zosma48g00380, Zosma391g00030,
Zosma159g00270, Zosma195g00150, Zosma104g00220, Zosma4g00680, Zosma49g00330, Zosma148g00280, Zosma27g00770, Zosma71g00460, Zosma219g00100, Zosma228g00070, Zosma64g00470, Zosma367g00100, Zosma117g00170, Zosma147g00030, Zosma118g00610, Zosma132g00180, Zosma86g00490, Zosma170g00370, Zosma31g00880, Zosma64g00250, Zosma307g00220, Zosma37g00440, Zosma5g02490, Zosma33g00930, Zosma113g00600,
Zosma97g00440, Zosma103g00830, Zosma82g00710, Zosma69g00660, Zosma160g00120, Zosma109g00350, Zosma147g00190, Zosma1g00450, Zosma4g00360, Zosma91g00460, Zosma452g00090, Zosma76g01060, Zosma345g00200, Zosma178g00050, Zosma155g00030, Zosma2g01900, Zosma99g00830, Zosma5g02200, Zosma105g00730, Zosma49g00480, Zosma81g00540, Zosma229g00120, Zosma114g00230, Zosma8g01260, Zosma70g00180,
Zosma20g01180, Zosma4g01280, Zosma25g00660, Zosma600g00020, Zosma1g00120, Zosma274g00010, Zosma105g00450, Zosma170g00510, Zosma172g00190, Zosma76g00490, Zosma289g00410, Zosma182g00490, Zosma56g00510, Zosma76g00330, Zosma317g00150, Zosma495g00080, Zosma45g00540, Zosma32g00740, Zosma215g00340, Zosma733g00010, Zosma26g01320, Zosma99g00810, Zosma43g00250, Zosma76g00070, Zosma23g01060,
Zosma32g00310, Zosma17g00530, Zosma46g00740, Zosma58g00080, Zosma85g00190, Zosma100g00180, Zosma169g00370, Zosma23g01330, Zosma135g00450, Zosma21g00140, Zosma133g00100, Zosma8g00940, Zosma3g00380, Zosma396g00020, Zosma4g00820, Zosma6g01270, Zosma24g00690, Zosma23g00860, Zosma38g00740, Zosma50g00960, Zosma292g00160, Zosma164g00220, Zosma2g02400, Zosma22g01050, Zosma118g00140,
Zosma35g00040, Zosma56g01120, Zosma64g00420, Zosma25g00300, Zosma122g00780, Zosma246g00320, Zosma414g00020, Zosma98g00210, Zosma38g01060, Zosma231g00180, Zosma76g00370, Zosma322g00050, Zosma237g00140, Zosma10g01470, Zosma635g00010, Zosma393g00110, Zosma55g00150, Zosma110g00380, Zosma205g00380, Zosma317g00160, Zosma20g00890, Zosma8g00010, Zosma55g00230, Zosma35g00470, Zosma37g00780,
Zosma314g00030, Zosma1g00680, Zosma65g00370, Zosma17g00990, Zosma17g00370, Zosma5g00970, Zosma58g00450, Zosma324g00210, Zosma3g01910, Zosma16g00580, Zosma216g00130, Zosma234g00130, Zosma166g00760, Zosma30g01060, Zosma122g00730, Zosma176g00040, Zosma163g00250, Zosma183g00350, Zosma65g00540, Zosma83g00360, Zosma107g00830, Zosma34g00070, Zosma113g00320, Zosma14g01400, Zosma340g00210,
Zosma183g00390, Zosma2g02670, Zosma35g00820, Zosma32g00040, Zosma66g00700, Zosma31g01230, Zosma17g00450, Zosma24g00970, Zosma108g00350, Zosma360g00020, Zosma14g00050, Zosma8g01780, Zosma345g00030

Regulon: Zosma281g00080 targets
